stellatic acid biosynthesis in Minicystis rosea
Subsystem of Minicystis-rosea (paromita98/RECONSTRUCTION-OF-GENOME-SCALE-METABOLIC-MODEL), a genome-scale metabolic model of Minicystis rosea. It holds 3 reactions.

1. Dimethylallyl-diphosphate:isopentenyl-diphosphate (rxn01213_c0), EC 2.5.1.1
   Isopentenyldiphosphate + DMAPP ⇌ H+ + PPi + Geranyldiphosphate  (cytosol)

2. Geranyl-diphosphate:isopentenyl-diphosphate geranyltrans-transferase (rxn01466_c0), EC 2.5.1.10
   Isopentenyldiphosphate + Geranyldiphosphate → H+ + PPi + Farnesyldiphosphate  (cytosol)

3. trans,trans-Farnesyl-diphosphate:isopentenyl-diphosphate farnesyltranstransferase (rxn01486_c0), EC 2.5.1.29
   Isopentenyldiphosphate + Farnesyldiphosphate → H+ + PPi + Geranylgeranyl diphosphate  (cytosol)